One subsystem of EMBL GEMs Moraxella oblonga NBRC 102422, a genome-scale metabolic model of Moraxella oblonga NBRC 102422: 11 reactions and 8 genes.
The model file names no subsystems; reactions are grouped by the subsystem or pathway that their identifiers have in BiGG, VMH, KEGG or MetaCyc, so a group may be only a fragment of its pathway.

- Acetyl-CoA + L-Homoserine <-> CoA + O Acetyl L homoserine in the cytosol. Homoserine O trans acetylase (EC 2.3.1.31), encoded by WP_066803005.1 and WP_066803006.1.
- L-Cysteine + O Acetyl L homoserine -> Acetate + L-Cystathionine + H+ in the cytosol. Metb1 (EC 2.5.1.48), no gene assigned.
- L-Cystathionine + H2O -> 2-Oxobutanoate + L-Cysteine + Ammonium in the cytosol. Cystathionine g lyase (EC 4.4.1.1), no gene assigned.
- S-Adenosyl-L-homocysteine + H2O <-> Adenosine + L-Homocysteine in the cytosol. Adenosylhomocysteinase (EC 3.3.1.1), encoded by WP_066804015.1.
- 5-Methyltetrahydrofolate + L-Homocysteine -> L-Methionine + 5,6,7,8-Tetrahydrofolate in the cytosol. METS (EC 2.1.1.13), no gene assigned.
- ATP + H2O + L-Methionine -> S-Adenosyl-L-methionine + Phosphate + Diphosphate in the cytosol. Methionine adenosyltransferase (EC 2.5.1.6), encoded by WP_066801998.1.
- S-Adenosyl-L-methionine + Cytosine <-> S-Adenosyl-L-homocysteine + H+ + 5-Methylcytosine in the cytosol. Cytosine 5 methyltransferase (EC 2.1.1.37), no gene assigned.
- Hydrogen peroxide + L-Methionine -> H2O + L-Methionine Sulfoxide in the cytosol. Methionine oxidation (spontaneous), spontaneous (no gene).
- L-Methionine Sulfoxide + Reduced thioredoxin -> H2O + L-Methionine + Oxidized thioredoxin in the cytosol. L-methionine-S-oxide reductase (EC 1.8.4.14), encoded by WP_066801079.1 or (WP_066801079.1 and WP_066802612.1) or (WP_066801079.1 and WP_066802696.1).
- Hydrogen peroxide + L-Methionine -> H2O + L-methionine-R-sulfoxide in the cytosol. Methionine oxidation 2 (spontaneous), spontaneous (no gene).
- L-methionine-R-sulfoxide + Reduced thioredoxin -> H2O + L-Methionine + Oxidized thioredoxin in the cytosol. L-methionine-R-sulfoxide reductase (EC 1.8.4.14), encoded by WP_066800162.1 or WP_066801079.1 or (WP_066800162.1 and WP_066802612.1) or (WP_066800162.1 and WP_066802696.1).

Genes: WP_066804015.1, WP_066803005.1, WP_066803006.1, WP_066801998.1, WP_066801079.1, WP_066802612.1, WP_066802696.1, WP_066800162.1

Subsystem: Methionine Metabolism